Organism: Vanilla planifolia
Source: MapMan bin assignment (PLAZA 5.0)

Genes assigned to this bin (1):
- HPP92_021475

MapMan bin: RNA biosynthesis > RNA polymerase II-dependent transcription > transcription co-activation > MEDIATOR complex > middle module > component MED21
Identifier: 15.3.4.4.2.5
Parent bin: RNA biosynthesis > RNA polymerase II-dependent transcription > transcription co-activation > MEDIATOR complex > middle module
